Organism: Saccharum spontaneum
Source: MapMan bin assignment (PLAZA 5.0)

Component MED6 (2):
Sspon.08G0022180-1B, Sspon.08G0022180-2C

Component MED30 (4):
Sspon.05G0012870-1A, Sspon.05G0012870-3C, Sspon.05G0012860-1P, Sspon.05G0012870-2B

Component MED8 (2):
Sspon.02G0035980-1B, Sspon.02G0035980-3D

Component MED11 (7):
Sspon.04G0016360-1A, Sspon.04G0028120-1B, Sspon.04G0028120-2C, Sspon.04G0028120-3D, Sspon.04G0028140-1B, Sspon.04G0033830-1C, Sspon.04G0033830-2D

Component MED17 (4):
Sspon.03G0018340-1A, Sspon.03G0018340-1T, Sspon.03G0018340-2C, Sspon.03G0046670-1D

Component MED19 (10):
Sspon.06G0007460-3D, Sspon.06G0007460-1A, Sspon.01G0062240-1D, Sspon.01G0017040-2C, Sspon.02G0031380-1A, Sspon.01G0017040-3D, Sspon.02G0031380-3D, Sspon.02G0031380-2B, Sspon.01G0017040-1A, Sspon.06G0007460-2B

Component MED20 (4):
Sspon.02G0013760-1A Sspon.02G0013760-1T Sspon.02G0013760-2B Sspon.02G0013760-3D

Component MED22 (1):
Sspon.03G0019650-3D

Component MED28 (4):
Sspon.07G0012600-1T, Sspon.07G0012590-2B, Sspon.07G0012590-3D, Sspon.07G0012590-1A

MapMan bin: RNA biosynthesis > RNA polymerase II-dependent transcription > transcription co-activation > MEDIATOR complex > head module
Identifier: 15.3.4.4.1
Parent bin: RNA biosynthesis > RNA polymerase II-dependent transcription > transcription co-activation > MEDIATOR complex
Child terms with annotated genes: RNA biosynthesis > RNA polymerase II-dependent transcription > transcription co-activation > MEDIATOR complex > head module > component MED6 (2); RNA biosynthesis > RNA polymerase II-dependent transcription > transcription co-activation > MEDIATOR complex > head module > component MED30 (4); RNA biosynthesis > RNA polymerase II-dependent transcription > transcription co-activation > MEDIATOR complex > head module > component MED8 (2); RNA biosynthesis > RNA polymerase II-dependent transcription > transcription co-activation > MEDIATOR complex > head module > component MED11 (7); RNA biosynthesis > RNA polymerase II-dependent transcription > transcription co-activation > MEDIATOR complex > head module > component MED17 (4); RNA biosynthesis > RNA polymerase II-dependent transcription > transcription co-activation > MEDIATOR complex > head module > component MED19 (10); RNA biosynthesis > RNA polymerase II-dependent transcription > transcription co-activation > MEDIATOR complex > head module > component MED20 (4); RNA biosynthesis > RNA polymerase II-dependent transcription > transcription co-activation > MEDIATOR complex > head module > component MED22 (1); RNA biosynthesis > RNA polymerase II-dependent transcription > transcription co-activation > MEDIATOR complex > head module > component MED28 (4)
